5-phospho-alpha-D-ribose 1-diphosphate biosynthesis in Brevibacterium casei

Class: Metabolic intermediate biosynthesis. Proteins placed by automatic annotation (unreviewed entries).

Sub-pathway: 5-phospho-alpha-D-ribose 1-diphosphate from D-ribose 5-phosphate (route I)
Step 1 of 1: ribose-phosphate diphosphokinase (EC 2.7.6.1). Genes: prs (I6H47_09055, A0A7T3ZWM5)
  D-ribose 5-phosphate + ATP = 5-phospho-alpha-D-ribose 1-diphosphate + AMP + H(+) [RHEA:15609]
